Organism: Botrytis cinerea B05.10. Proteins placed by automatic annotation (unreviewed entries).

Sub-pathway: succinate from succinyl-CoA (ligase route)
Step 1 of 1: succinate--CoA ligase (ADP-forming) (EC 6.2.1.5). Genes: BCIN_10g01530 (A0A384JUA4), Bclsc2 (BCIN_15g01380, A0A384K4J9)
  succinate + ATP + CoA = succinyl-CoA + ADP + phosphate [RHEA:17661]

Sub-pathway: fumarate from succinate (eukaryal route)
Step 1 of 1: succinate dehydrogenase (EC 1.3.5.1). Genes: Bcsdh2 (BCIN_01g04980, A0A384J5E4), BCIN_15g01180 (A0A384K456)
  a quinone + succinate = fumarate + a quinol [RHEA:40523]

Pathway: tricarboxylic acid cycle (carbohydrate metabolism) in Botrytis cinerea B05.10.
